MapMan bin: Coenzyme metabolism > NAD/NADP biosynthesis > de-novo pathway > aspartate oxidase
Species: Beta vulgaris
Database: MapMan bin assignment (PLAZA 5.0)
Identifier: 7.9.1.1
Parent bin: Coenzyme metabolism > NAD/NADP biosynthesis > de-novo pathway

Genes assigned to this bin (1):
- EL10Ac9g22931
